# Porphyrin metabolism - Polyangium aurulentum
KEGG pathway pauu00860
Organism: Polyangium aurulentum (Prokaryotes > Bacteria > Myxococcota > Polyangium)
Derived from the reference map by orthology, which does not show that the pathway is active here.
Class: Metabolism > Metabolism of cofactors and vitamins

Heme biosynthesis, plants and bacteria, glutamate => heme (module M00121, partly present):
1. L-Glutamate => L-Glutamyl-tRNA(Glu). tRNA(Glu) + L-Glutamate + ATP <=> L-Glutamyl-tRNA(Glu) + Diphosphate + AMP (R05578, EC 6.1.1.17). Catalysed by glutamyl-tRNA synthetase: E8A73_014565, E8A73_014570.
2. L-Glutamyl-tRNA(Glu) => (S)-4-Amino-5-oxopentanoate. L-Glutamyl-tRNA(Glu) + NADPH + H+ <=> (S)-4-Amino-5-oxopentanoate + tRNA(Glu) + NADP+ (R04109, EC 1.2.1.70). Catalysed by glutamyl-tRNA reductase: hemA (E8A73_000325).
3. (S)-4-Amino-5-oxopentanoate => 5-Aminolevulinate. 5-Aminolevulinate <=> (S)-4-Amino-5-oxopentanoate (R02272, EC 5.4.3.8). Catalysed by glutamate-1-semialdehyde 2,1-aminomutase: E8A73_009125, hemL (E8A73_019905).
4. 5-Aminolevulinate => Porphobilinogen. 2 5-Aminolevulinate <=> Porphobilinogen + 2 H2O (R00036, EC 4.2.1.24). Catalysed by porphobilinogen synthase: hemB (E8A73_003980).
5. Porphobilinogen => Hydroxymethylbilane. 4 Porphobilinogen + H2O <=> Hydroxymethylbilane + 4 Ammonia (R00084, EC 2.5.1.61). Catalysed by hydroxymethylbilane synthase: hemC (E8A73_000320).
6. Hydroxymethylbilane => Uroporphyrinogen III. Hydroxymethylbilane <=> Uroporphyrinogen III + H2O (R03165, EC 4.2.1.75). Catalysed by uroporphyrinogen-III synthase: E8A73_014995; uroporphyrinogen III methyltransferase / synthase: cobA (E8A73_017405).
7. Uroporphyrinogen III => Coproporphyrinogen III. Uroporphyrinogen III <=> Coproporphyrinogen III + 4 CO2 (R03197, EC 4.1.1.37). Catalysed by uroporphyrinogen decarboxylase: hemE (E8A73_011860).
8. Coproporphyrinogen III => Protoporphyrinogen IX. Reaction R03220 or R06895. No gene is listed for this step.
9. Protoporphyrinogen IX => Protoporphyrin. Protoporphyrinogen IX + 3 Oxygen <=> Protoporphyrin + 3 Hydrogen peroxide (R03222, EC 1.3.3.4). Catalysed by protoporphyrinogen/coproporphyrinogen III oxidase: hemG (E8A73_011855). Alternatively: Protoporphyrinogen IX + 3 Acceptor <=> Protoporphyrin + 3 Reduced acceptor (R12605, EC 1.3.99.-). Catalysed by protoporphyrinogen IX oxidase: E8A73_014960.
10. Protoporphyrin => Heme. Protoporphyrin + Fe2+ <=> Heme + 2 H+ (R00310, EC 4.98.1.1). Catalysed by protoporphyrin/coproporphyrin ferrochelatase: hemH (E8A73_016800).

Heme biosynthesis, bacteria, glutamyl-tRNA => coproporphyrin III => heme (module M00926, partly present):
1. L-Glutamyl-tRNA(Glu) => (S)-4-Amino-5-oxopentanoate. Reaction R04109 (hemA), as in step 2 of module M00121.
2. (S)-4-Amino-5-oxopentanoate => 5-Aminolevulinate. Reaction R02272 (E8A73_009125, hemL), as in step 3 of module M00121.
3. 5-Aminolevulinate => Porphobilinogen. Reaction R00036 (hemB), as in step 4 of module M00121.
4. Porphobilinogen => Hydroxymethylbilane. Reaction R00084 (hemC), as in step 5 of module M00121.
5. Hydroxymethylbilane => Uroporphyrinogen III. Reaction R03165 (E8A73_014995, cobA), as in step 6 of module M00121.
6. Uroporphyrinogen III => Coproporphyrinogen III. Reaction R03197 (hemE), as in step 7 of module M00121.
7. Coproporphyrinogen III => Coproporphyrin III. Coproporphyrinogen III + 3 Oxygen <=> Coproporphyrin III + 3 Hydrogen peroxide (R04178, EC 1.3.3.15). Catalysed by protoporphyrinogen/coproporphyrinogen III oxidase: hemG.
8. Coproporphyrin III => Fe-coproporphyrin III. Fe-coproporphyrin III + 2 H+ <=> Coproporphyrin III + Fe2+ (R11329, EC 4.99.1.9). Catalysed by protoporphyrin/coproporphyrin ferrochelatase: hemH.
9. Fe-coproporphyrin III => Heme. Reaction R11522. No gene is listed for this step.

Siroheme biosynthesis, glutamyl-tRNA => siroheme (module M00846, partly present):
1. L-Glutamyl-tRNA(Glu) => (S)-4-Amino-5-oxopentanoate. Reaction R04109 (hemA), as in step 2 of module M00121.
2. (S)-4-Amino-5-oxopentanoate => 5-Aminolevulinate. Reaction R02272 (E8A73_009125, hemL), as in step 3 of module M00121.
3. 5-Aminolevulinate => Porphobilinogen. Reaction R00036 (hemB), as in step 4 of module M00121.
4. Porphobilinogen => Hydroxymethylbilane. Reaction R00084 (hemC), as in step 5 of module M00121.
5. Hydroxymethylbilane => Uroporphyrinogen III. Reaction R03165 (E8A73_014995, cobA), as in step 6 of module M00121.
6. Uroporphyrinogen III => Precorrin 2. 2 S-Adenosyl-L-methionine + Uroporphyrinogen III <=> 2 S-Adenosyl-L-homocysteine + Precorrin 2 (R03194, EC 2.1.1.107). Catalysed by uroporphyrinogen III methyltransferase / synthase: cobA.
7. Precorrin 2 => Sirohydrochlorin. Precorrin 2 + NAD+ <=> Sirohydrochlorin + NADH + H+ (R03947, EC 1.3.1.76). Catalysed by precorrin-2 dehydrogenase: E8A73_019345.
8. Sirohydrochlorin => Siroheme. Reaction R02864. No gene is listed for this step.

Further reactions:
  Cob(II)yrinate a,c diamide => Adenosyl cobyrinate a,c diamide. 2 ATP + 2 Cob(II)yrinate a,c diamide + [Reduced NADPH---hemoprotein reductase] <=> 2 Triphosphate + 2 Adenosyl cobyrinate a,c diamide + [Oxidized NADPH---hemoprotein reductase] (R12184, EC 2.5.1.17). Catalysed by cob(I)alamin adenosyltransferase: E8A73_034580.
  12,18-Didecarboxysiroheme <=> Fe-coproporphyrin III (R12001). Catalysed by Fe-coproporphyrin III synthase: E8A73_001040.
  Cob(I)yrinate a,c diamide => Adenosyl cobyrinate a,c diamide. Cob(I)yrinate a,c diamide + ATP <=> Adenosyl cobyrinate a,c diamide + Triphosphate (R05220, EC 2.5.1.17). Catalysed by cob(I)alamin adenosyltransferase: E8A73_034580.
  Uroporphyrinogen I => Coproporphyrinogen I. Uroporphyrinogen I <=> Coproporphyrinogen I + 4 CO2 (R04972, EC 4.1.1.37). Catalysed by uroporphyrinogen decarboxylase: hemE.
  Fe2+ => Fe3+. Oxygen + 4 Fe2+ + 4 H+ <=> 4 Fe3+ + 2 H2O (R00078, EC 1.16.3.1). Catalysed by bacterioferritin: bfr (E8A73_005945).
  Heme => Heme O. Heme + H2O + trans,trans-Farnesyl diphosphate <=> Heme O + Diphosphate (R07411, EC 2.5.1.141). Catalysed by heme o synthase: cyoE (E8A73_044510).
  Heme O => Heme A. Heme O + H2O + 2 Acceptor <=> Heme A + 2 Reduced acceptor (R07412, EC 1.17.99.9). Catalysed by heme a synthase: E8A73_043235.
  Heme => Biliverdin-IX-delta + Fe2+. Heme + 3 Reduced acceptor + 3 Oxygen <=> Biliverdin-IX-delta + CO + Fe2+ + 3 Acceptor + 3 H2O (R11816, EC 1.14.99.58). Catalysed by heme oxygenase (biliverdin-IX-beta and delta-forming): E8A73_044885.
  Heme => Biliverdin-IX-beta + Fe2+. Heme + 3 Reduced acceptor + 3 Oxygen <=> Biliverdin-IX-beta + CO + Fe2+ + 3 Acceptor + 3 H2O (R11817, EC 1.14.99.58). Catalysed by heme oxygenase (biliverdin-IX-beta and delta-forming): E8A73_044885.
  Cob(I)alamin => Cobamide coenzyme. ATP + Cob(I)alamin <=> Triphosphate + Cobamide coenzyme (R01492, EC 2.5.1.17). Catalysed by cob(I)alamin adenosyltransferase: E8A73_034580.
  Cobinamide => Adenosyl cobinamide. ATP + Cobinamide <=> Triphosphate + Adenosyl cobinamide (R07268, EC 2.5.1.17). Catalysed by cob(I)alamin adenosyltransferase: E8A73_034580.
